Virion - Adenovirus - Mesocricetus auratus (golden hamster)
KEGG pathway maua03267
Organism: Mesocricetus auratus (golden hamster) (Eukaryotes > Animals > Mammals > Rodents)
Derived from the reference map by orthology, which does not show that the pathway is active here.
Class: Genetic Information Processing > Information processing in viruses

Genes:
- 101837429: membrane cofactor protein-like [K04007]
- Cd46 (101844856): membrane cofactor protein [K04007]
- Cd80 (101841978): T-lymphocyte activation antigen CD80 precursor [K05412]
- Cd86 (101837327): T-lymphocyte activation antigen CD86 precursor [K05413]
- Cxadr (101828359): coxsackievirus and adenovirus receptor [K06788]
